A KEGG organism pathway
Organism: Wolffia australiana (Eukaryotes > Plants > Monocots > Alismatales)
Genes are placed on KEGG's reference pathway by orthology. The organism may not use every step.
Only part of this genome's gene assignments is listed here.

Genes:
* VIP3 (144706721): WD repeat-containing protein 61 [K12602]
* LOC144715249 (144715249): CCR4-NOT transcription complex subunit 1 [K12604]
* LOC144711342 (144711342): U6 snRNA-associated Sm-like protein LSm3 [K12622]
* EMB1644 (144710172): U6 snRNA-associated Sm-like protein LSm4 [K12623]
* SAD1 (144712473): U6 snRNA-associated Sm-like protein LSm5 [K12624]
* LOC144704240 (144704240): U6 snRNA-associated Sm-like protein LSm6 [K12625]
* EMB2816 (144704335): U6 snRNA-associated Sm-like protein LSm7 [K12626]
* LSM8 (144714607): U6 snRNA-associated Sm-like protein LSm8 [K12627]
* LOC144708517 (144708517): polyadenylate-binding protein [K13126]

This pathway is RNA degradation - Wolffia australiana.
KEGG pathway wau03018
Class: Genetic Information Processing > Folding, sorting and degradation

The correct processing, quality control and turnover of cellular RNA molecules are critical to many aspects in the expression of genetic information. In eukaryotes, two major pathways of mRNA decay exist and both pathways are initiated by poly(A) shortening of the mRNA. In the 5' to 3' pathway, this is followed by decapping which then permits the 5' to 3' exonucleolytic degradation of transcripts. In the 3' to 5' pathway, the exosome, a large multisubunit complex, plays a key role. The exosome exists in archaeal cells, too. In bacteria, endoribonuclease E, a key enzyme involved in RNA decay and processing, organizes a protein complex called degradosome. RNase E or R interacts with the phosphate-dependent exoribonuclease polynucleotide phosphorylase, DEAD-box helicases, and additional factors in the RNA-degrading complex.
